Cell cycle organisation > mitosis and meiosis > meiotic recombination > meiotic initiation > transcription factor (MMD1/DUET)
Fragaria vesca, MapMan bin assignment (PLAZA 5.0)

Identifier: 13.3.5.1.3
Parent bin: Cell cycle organisation > mitosis and meiosis > meiotic recombination > meiotic initiation

Genes assigned to this bin (1):
- FvH4_1g29990
